# Protein translocation > peroxisome > importomer translocation system > receptor polyubiquitination system

Organism: Zoysia japonica ssp. nagirizaki
Source: MapMan bin assignment (PLAZA 5.0)

Protein translocation > peroxisome > importomer translocation system > receptor polyubiquitination system > component Pex2 (1):
- Zjn_sc00011.1.g06670.1.sm.mkhc

Protein translocation > peroxisome > importomer translocation system > receptor polyubiquitination system > component Pex10 (1):
Zjn_sc00044.1.g01470.1.sm.mkhc

Identifier: 23.4.1.4
Parent bin: Protein translocation > peroxisome > importomer translocation system
Child terms with annotated genes: Protein translocation > peroxisome > importomer translocation system > receptor polyubiquitination system > component Pex2 (1); Protein translocation > peroxisome > importomer translocation system > receptor polyubiquitination system > component Pex10 (1)
